Pyridoxine 5'-phosphate biosynthesis in Inhella inkyongensis

Class: Cofactor biosynthesis. Proteins placed by automatic annotation (unreviewed entries).

Sub-pathway: pyridoxine 5'-phosphate from D-erythrose 4-phosphate
Step 3 of 5: phosphoserine transaminase (EC 2.6.1.52). Genes: serC (HNQ51_001420, A0A840RZB9)
  O-phospho-L-serine + 2-oxoglutarate = 3-phosphooxypyruvate + L-glutamate [RHEA:14329]
  4-(phosphooxy)-L-threonine + 2-oxoglutarate = (R)-3-hydroxy-2-oxo-4-phosphooxybutanoate + L-glutamate [RHEA:16573]
Step 5 of 5: pyridoxine 5'-phosphate synthase (EC 2.6.99.2). Genes: pdxJ (HNQ51_001700, A0A840S5U8)
  3-amino-2-oxopropyl phosphate + 1-deoxy-D-xylulose 5-phosphate = pyridoxine 5'-phosphate + phosphate + 2 H2O + H(+) [RHEA:15265]
